Clusters of the STRING functional association network
Organism: Paraprevotella xylaniphila YIT 11841
Each line gives the genes, then the name.

EGG57335.1, EGG57336.1, EGG57337.1, EGG55254.1, EGG53220.1, EGG53221.1, EGG53222.1, EGG53223.1, EGG53224.1, EGG53225.1, EGG52315.1, EGG52316.1, EGG52317.1, EGG50319.1, EGG50320.1, EGG50321.1, EGG50322.1, EGG50323.1, EGG50324.1, EGG50325.1 -> Mostly uncharacterized, incl. Phage integrase SAM-like domain, and Ether lipid metabolism
EGG55254.1, EGG52315.1, EGG52316.1, EGG52317.1, EGG50319.1, EGG50320.1, EGG50321.1, EGG50322.1, EGG50323.1, EGG50324.1, EGG50325.1 -> Mostly uncharacterized, incl. Ether lipid metabolism, and Sodium/solute symporter
EGG50319.1, EGG50320.1, EGG50321.1, EGG50322.1, EGG50323.1, EGG50324.1 -> Mixed, incl. Sequence-specific double-stranded DNA binding, and Helix-turn-helix XRE-family like proteins
EGG54659.1, EGG54660.1, EGG54661.1, EGG54662.1, EGG54663.1 -> Mixed, incl. Toluene degradation, and Protein of unknown function DUF4302
EGG53220.1, EGG53221.1, EGG53222.1, EGG53223.1, EGG53224.1, EGG53225.1 -> Mixed, incl. ParB/Sulfiredoxin domain, and Restriction endonuclease
EGG52638.1, EGG52640.1, EGG52641.1, EGG52642.1, EGG52643.1, EGG50297.1, EGG50298.1, EGG50299.1, EGG50300.1, EGG50301.1, EGG50302.1, EGG50303.1, EGG50304.1, EGG50305.1, EGG50306.1, EGG50307.1, EGG50308.1 -> Mixed, incl. Radical SAM, and PhoU-like domain superfamily
EGG52638.1, EGG52640.1, EGG52641.1, EGG52642.1, EGG52643.1, EGG50304.1, EGG50305.1, EGG50306.1, EGG50307.1, EGG50308.1 -> Mixed, incl. Radical SAM, and PhoU-like domain superfamily
EGG52638.1, EGG52640.1, EGG52641.1, EGG52642.1, EGG52643.1 -> Mixed, incl. 4Fe4S-binding SPASM domain, and PhoU-like domain superfamily
EGG50304.1, EGG50305.1, EGG50306.1, EGG50307.1, EGG50308.1 -> Elongator protein 3, MiaB family, Radical SAM, and Glycosyl transferase family 2
EGG50297.1, EGG50298.1, EGG50299.1, EGG50300.1, EGG50301.1, EGG50302.1, EGG50303.1 -> Mixed, incl. SinI-like, DNA-binding domain, and Primosome complex
EGG54324.1, EGG54325.1, EGG54326.1, EGG54327.1, EGG51459.1, EGG51460.1, EGG51461.1 -> Mixed, incl. DoxX family, and Transsulfuration
EGG56871.1, EGG56872.1, EGG56873.1, EGG56874.1, EGG56875.1, EGG56876.1 -> Mixed, incl. Fimbrillin-like, and Protein of unknown function (DUF3575)
EGG50379.1, EGG50380.1, EGG50381.1, EGG50382.1, EGG50385.1 -> Mixed, incl. Endonuclease YhcR, N-terminal domain, and Endonuclease/exonuclease/phosphatase
EGG57085.1, EGG57086.1, EGG57087.1, EGG57088.1, EGG55829.1, EGG55830.1, EGG55831.1, EGG55832.1, EGG55833.1, EGG55834.1, EGG55835.1, EGG55836.1, EGG55837.1, EGG55838.1, EGG55839.1, EGG54352.1, EGG51453.1, EGG51112.1, EGG51113.1, EGG50127.1, EGG50128.1, EGG50131.1, EGG50132.1, EGG50133.1, EGG50134.1, EGG50135.1 -> Mixed, incl. BspA type Leucine rich repeat region, and Dockerin domain
EGG57085.1, EGG57086.1, EGG57087.1, EGG57088.1, EGG54352.1, EGG51453.1, EGG51112.1, EGG51113.1, EGG50127.1, EGG50128.1, EGG50131.1, EGG50132.1, EGG50133.1, EGG50134.1, EGG50135.1 -> Mixed, incl. BspA type Leucine rich repeat region, and Haloacid dehalogenase-like hydrolase
EGG57085.1, EGG57086.1, EGG57087.1, EGG57088.1, EGG51453.1 -> BspA type Leucine rich repeat region
EGG50128.1, EGG50131.1, EGG50132.1, EGG50133.1, EGG50134.1, EGG50135.1 -> Mixed, incl. Haloacid dehalogenase-like hydrolase, and Winged helix DNA-binding domain superfamily
EGG55829.1, EGG55830.1, EGG55831.1, EGG55832.1, EGG55833.1, EGG55834.1, EGG55835.1 -> Mixed, incl. Dockerin domain, and Tetrapyrrole methylase superfamily
EGG56887.1, EGG56888.1, EGG56350.1, EGG56351.1, EGG56352.1, EGG56353.1, EGG54149.1, EGG54150.1, EGG54151.1, EGG54152.1, EGG54153.1, EGG54154.1, EGG50285.1, EGG50287.1 -> Mostly uncharacterized, incl. WG containing repeat, and UTP metabolic process
EGG54149.1, EGG54150.1, EGG54151.1, EGG54152.1, EGG54154.1 -> LysR, substrate-binding, and Transmembrane transporter activity
EGG56887.1, EGG56888.1, EGG56350.1, EGG56351.1, EGG56352.1, EGG56353.1 -> Mixed, incl. WG containing repeat, and Immunity protein 17
EGG57840.1, EGG57841.1, EGG57842.1, EGG57843.1, EGG57844.1, EGG57845.1, EGG57846.1, EGG53692.1, EGG53693.1, EGG53694.1, EGG53695.1, EGG53698.1, EGG50498.1, EGG50265.1, EGG50266.1, EGG50267.1 -> Mostly uncharacterized, incl. YidE/YbjL duplication, and Ammonium/urea transporter
EGG53692.1, EGG53693.1, EGG53694.1, EGG53695.1, EGG53698.1 -> Mixed, incl. Helix-turn-helix XRE-family like proteins
EGG50486.1, EGG50487.1, EGG50488.1, EGG50489.1, EGG50490.1, EGG50491.1, EGG50492.1, EGG50493.1, EGG50494.1, EGG50495.1 -> Mixed, incl. Redoxin, and Antiport
EGG57840.1, EGG57841.1, EGG57842.1, EGG57843.1, EGG57844.1, EGG57845.1 -> Mixed, incl. Ammonium/urea transporter, and Glutamine synthetase, C-terminal
EGG50488.1, EGG50489.1, EGG50490.1, EGG50491.1, EGG50492.1 -> Mixed, incl. Redoxin, and Starch-binding associating with outer membrane
EGG58142.1, EGG58143.1, EGG57858.1, EGG57859.1, EGG57860.1, EGG57861.1, EGG57866.1, EGG57103.1, EGG56965.1, EGG56575.1, EGG56576.1, EGG55820.1, EGG55821.1, EGG55822.1, EGG55292.1, EGG55293.1, EGG55294.1, EGG55295.1, EGG54895.1, EGG54896.1, EGG54897.1, EGG54898.1, EGG54900.1, EGG54901.1, EGG54902.1, EGG54903.1, EGG54904.1, EGG54905.1, EGG54906.1, EGG54367.1, EGG54110.1, EGG53184.1, EGG52801.1, EGG52259.1, EGG52260.1, EGG52116.1, EGG52153.1, EGG52154.1, luxS, EGG51907.1, EGG51908.1, EGG51909.1, EGG51910.1, EGG51911.1, EGG51912.1, EGG51913.1, EGG51914.1, EGG51820.1, EGG51821.1, EGG50517.1, EGG50150.1, EGG50090.1, EGG50068.1, EGG49936.1 -> Mixed, incl. Primosome complex, and Cytoskeletal motor activity
EGG58142.1, EGG58143.1, EGG57858.1, EGG57859.1, EGG57860.1, EGG57861.1, EGG57866.1, EGG57103.1, EGG56965.1, EGG56575.1, EGG56576.1, EGG55820.1, EGG55821.1, EGG55822.1, EGG55292.1, EGG55293.1, EGG55294.1, EGG55295.1, EGG54895.1, EGG54896.1, EGG54897.1, EGG54898.1, EGG54900.1, EGG54901.1, EGG54902.1, EGG54903.1, EGG54904.1, EGG54905.1, EGG54906.1, EGG54367.1, EGG54110.1, EGG53184.1, EGG52801.1, EGG52259.1, EGG52260.1, EGG52116.1, EGG52153.1, EGG52154.1, EGG51820.1, EGG51821.1, EGG50517.1, EGG50150.1, EGG50090.1, EGG50068.1, EGG49936.1 -> Mixed, incl. Primosome complex, and Cytoskeletal motor activity
EGG58142.1, EGG58143.1, EGG57858.1, EGG57859.1, EGG57860.1, EGG57861.1, EGG57866.1, EGG57103.1, EGG56965.1, EGG56575.1, EGG56576.1, EGG55820.1, EGG55821.1, EGG55822.1, EGG55292.1, EGG55293.1, EGG55294.1, EGG55295.1, EGG54367.1, EGG54110.1, EGG53184.1, EGG52801.1, EGG52259.1, EGG52260.1, EGG52116.1, EGG52153.1, EGG52154.1, EGG51820.1, EGG51821.1, EGG50517.1, EGG50150.1, EGG50090.1, EGG50068.1, EGG49936.1 -> Mixed, incl. Primosome complex, and Toxin-antitoxin complex
EGG58142.1, EGG58143.1, EGG57103.1, EGG56965.1, EGG56575.1, EGG56576.1, EGG55820.1, EGG55821.1, EGG55822.1, EGG55292.1, EGG55293.1, EGG55294.1, EGG55295.1, EGG54367.1, EGG54110.1, EGG53184.1, EGG52801.1, EGG52259.1, EGG52260.1, EGG52116.1, EGG52153.1, EGG52154.1, EGG51820.1, EGG51821.1, EGG50517.1, EGG50150.1, EGG50090.1, EGG50068.1, EGG49936.1 -> Mixed, incl. Primosome complex, and Toxin-antitoxin complex
EGG57103.1, EGG54367.1, EGG54110.1, EGG53184.1, EGG52801.1, EGG52116.1, EGG51820.1, EGG51821.1, EGG50517.1, EGG50150.1, EGG50068.1, EGG49936.1 -> Primosome complex, and Recombination-promoting nuclease RpnA
EGG57103.1, EGG51820.1, EGG51821.1, EGG50517.1, EGG50150.1, EGG50068.1 -> Cytoskeletal motor activity, and Predicted AAA-ATPase
EGG58142.1, EGG58143.1, EGG55820.1, EGG55821.1, EGG55822.1, EGG55292.1, EGG55293.1, EGG55294.1, EGG55295.1, EGG52259.1, EGG52260.1, EGG52153.1, EGG52154.1 -> Mixed, incl. Toxin-antitoxin complex, and PIN domain
EGG58142.1, EGG58143.1, EGG52259.1, EGG52260.1, EGG52153.1, EGG52154.1 -> Toxin-antitoxin complex, and PIN domain
EGG57858.1, EGG57859.1, EGG57860.1, EGG57861.1, EGG57866.1 -> Mixed, incl. Protein O-linked glycosylation, and Winged helix DNA-binding domain superfamily
EGG54900.1, EGG54901.1, EGG54902.1, EGG54903.1, EGG54904.1, EGG54905.1, EGG54906.1 -> Mixed, incl. Enterobacterial common antigen metabolic process, and Glycosyltransferase Family 4
EGG51910.1, EGG51911.1, EGG51912.1, EGG51913.1, EGG51914.1 -> DNA methylation on adenine, and Schlafen, AlbA_2 domain
EGG52621.1, EGG52622.1, EGG52627.1, EGG52628.1, EGG52629.1, EGG52630.1, EGG52631.1, EGG52632.1, EGG52633.1, EGG52634.1, EGG52635.1, EGG52636.1 -> Mixed, incl. Type ISP restriction-modification enzyme LLaBIII, C-terminal specificity domain, and Domain of unknown function DUF262
EGG52632.1, EGG52633.1, EGG52634.1, EGG52635.1, EGG52636.1 -> Mixed, incl. Domain of unknown function DUF262, and RecG, C-terminal domain superfamily
EGG54730.1, EGG54731.1, EGG54732.1, EGG54733.1, EGG54734.1, EGG54735.1 -> Mixed, incl. PIN domain, and Ribosomal protein
